Secondary metabolism > betaines
Coffea canephora, MapMan bin assignment (PLAZA 5.0)

Identifier: 9.3
Parent bin: Secondary metabolism
Child terms with annotated genes: Secondary metabolism > betaines > glycinebetaine biosynthesis (2)

Secondary metabolism > betaines > glycinebetaine biosynthesis (2):
- Cc04_g13600
- Cc01_g11810
